# Amino acid metabolism > biosynthesis > aspartate family > aspartate-derived amino acids > isoleucine > valine/leucine/isoleucine aminotransferase

Organism: Carica papaya
Source: MapMan bin assignment (PLAZA 5.0)

Genes assigned to this bin (4):
Cpa.g.sc129.58, Cpa.g.sc160.23, Cpa.g.sc20.77, Cpa.g.sc20.78

Identifier: 4.1.2.2.8.6
Parent bin: Amino acid metabolism > biosynthesis > aspartate family > aspartate-derived amino acids > isoleucine
